Circadian rhythm - plant - Chenopodium quinoa (quinoa)
KEGG pathway cqi04712
Organism: Chenopodium quinoa (quinoa) (Eukaryotes > Plants > Eudicots > Goosefoot family)
Projected from a reference pathway through KEGG orthologs, so not all of it need apply to this organism.
Only part of this genome's gene assignments is listed here.
Class: Organismal Systems > Environmental adaptation

The circadian system is an endogenous rhythm with the period of about 24 hours to provide temporal organization of biological activity. In Arabidopsis the circadian oscillator at the core of this system is composed of the interlocked feedback loop formed by the major transcriptional factors CCA1 (circadian clock associated), LHY (late elongated hypocotyl) and TOC1 (timing of cab), a pseudo response regulator (PRR). The morning-expressed CCA1/LHY Myb transcription factors suppress TOC1 expression by binding to its promoter. Moreover, CCA1/LHY activates the expression of PRR7/9 in the morning and then PRR7/9 repress the transcription of CCA1/LHY during the rest of the day. By contrast, the evening-expressed TOC1 activates the expression of CCA1/LHY.

## Interactions and regulation (reference wiring, genes placed by orthology)
- Key: -> activation, -| inhibition, => induced expression, =| repressed expression, --- binding, -+- dissociation, ..> indirect effect, -/- lost interaction, ... state change.
- 110706590 [CRY1] -| the complex of 110687420 [RFWD2] group (110687420 [RFWD2], 110691902 [RFWD2], 110701954 [RFWD2], 110731282 [RFWD2]) + 110705504 [ELF3]; the complex of 110687420 [RFWD2] group + 110714511 [SPA1_2] group (110714511 [SPA1_2], 110719642 [SPA1_2], 110722653 [SPA1_2], 110725180 [SPA1_2], 110690315 [SPA3_4], 110737651 [SPA3_4])

## Genes
- 110690211: chalcone synthase 3-like [K00660; EC 2.3.1.74]
- 110691988: chalcone synthase 3-like [K00660; EC 2.3.1.74]
- 110691992: chalcone synthase 3-like [K00660; EC 2.3.1.74]
- 110702053: chalcone synthase 3-like [K00660; EC 2.3.1.74]
- 110702060: chalcone synthase 3-like [K00660; EC 2.3.1.74]
- 110713105: chalcone synthase 3-like [K00660; EC 2.3.1.74]
- 110713558: chalcone synthase-like [K00660; EC 2.3.1.74]
- 110721471: chalcone synthase 6-4-like [K00660; EC 2.3.1.74]
- 110727183: chalcone synthase [K00660; EC 2.3.1.74]
- 110730649: chalcone synthase 3-like [K00660; EC 2.3.1.74]
- 110730710: chalcone synthase 3-like [K00660; EC 2.3.1.74]
- 110682405: casein kinase II subunit alpha-2 [K03097; EC 2.7.11.1]
- 110720480: putative casein kinase II subunit beta-4 isoform X1 [K03115]
- 110721561: putative casein kinase II subunit beta-4 isoform X1 [K03115]
- 110730271: casein kinase II subunit beta-1-like [K03115]
- 110732440: casein kinase II subunit beta-1-like [K03115]
- 110687420: E3 ubiquitin-protein ligase COP1-like [K10143; EC 2.3.2.27]
- 110691902: E3 ubiquitin-protein ligase COP1-like isoform X1 [K10143; EC 2.3.2.27]
- 110701954: E3 ubiquitin-protein ligase COP1-like isoform X1 [K10143; EC 2.3.2.27]
- 110731282: E3 ubiquitin-protein ligase COP1-like isoform X1 [K10143; EC 2.3.2.27]
- 110690850: adagio protein 1-like [K12115]
- 110692264: adagio protein 1-like [K12115]
- 110698033: adagio protein 3-like [K12116]
- 110713667: adagio protein 3-like [K12116]
- 110706590: cryptochrome-1-like isoform X1 [K12118]
- 110705504: protein EARLY FLOWERING 3-like [K12125]
- 110736579: transcription factor PIF3-like isoform X1 [K12126]
- 110731655: two-component response regulator-like APRR3 isoform X1 [K12130]
- 110716255: transcription factor TCP7-like [K16221]
- 110714511: protein SUPPRESSOR OF PHYA-105 1-like isoform X1 [K16240]
- 110719642: protein SPA1-RELATED 2-like [K16240]
- 110722653: protein SPA1-RELATED 2-like isoform X1 [K16240]
- 110725180: protein SUPPRESSOR OF PHYA-105 1-like isoform X1 [K16240]
- 110690315: protein SPA1-RELATED 4-like isoform X1 [K26557]
- 110737651: protein SPA1-RELATED 3-like isoform X1 [K26557]
